Phosphatidylethanolamine biosynthesis in Gluconobacter morbifer G707

Class: Phospholipid metabolism. Proteins placed by automatic annotation (unreviewed entries).

Sub-pathway: phosphatidylethanolamine from CDP-diacylglycerol
Step 2 of 2: phosphatidylserine decarboxylase (EC 4.1.1.65). Genes: psd (GMO_21160, G6XKV0)
  a 1,2-diacyl-sn-glycero-3-phospho-L-serine + H(+) = a 1,2-diacyl-sn-glycero-3-phosphoethanolamine + CO2 [RHEA:20828]
